Pathway: Porphyrin metabolism - Methanosarcina flavescens
KEGG pathway mfz00860
Organism: Methanosarcina flavescens (Prokaryotes > Archaea > Methanobacteriota > Methanosarcina)
Derived from the reference map by orthology, which does not show that the pathway is active here.
Class: Metabolism > Metabolism of cofactors and vitamins

Porphyrins are a group of chemical compounds with the backbone ring structure consisting of four linked pyrrole units. Metal complexes of porphyrins, as well as those of corrinoids with the one-carbon shorter ring structure, play important biological roles. They include iron-containing heme, magnesium-containing chlorophyll, nickel-containing coenzyme F430 and cobalt-containing cobamide (such as vitamin B12 coenzyme) as shown in this map.

Coenzyme F430 biosynthesis, sirohydrochlorin => coenzyme F430 (module M00836, complete in this genome):
Step 1: Sirohydrochlorin => Nickel-sirohydrochlorin. Sirohydrochlorin + Nickel(2+) <=> Nickel-sirohydrochlorin + 2 H+ (R11626, EC 4.99.1.11). Catalysed by sirohydrochlorin cobalto/nickelchelatase: cfbA (AOB57_003185).
Step 2: Nickel-sirohydrochlorin => Nickel-sirohydrochlorin a,c-diamide. Nickel-sirohydrochlorin + 2 ATP + 2 L-Glutamine + 2 H2O <=> Nickel-sirohydrochlorin a,c-diamide + 2 ADP + 2 L-Glutamate + 2 Orthophosphate (R11627, EC 6.3.5.12). Catalysed by Ni-sirohydrochlorin a,c-diamide synthase: cfbB (AOB57_003160).
Step 3: Nickel-sirohydrochlorin a,c-diamide => 15,17(3)-Seco-F430-17(3)-acid. ATP + Nickel-sirohydrochlorin a,c-diamide + 3 Reduced acceptor + H2O <=> ADP + Orthophosphate + 15,17(3)-Seco-F430-17(3)-acid + 3 Acceptor (R11628, EC 6.3.3.7). Catalysed by Ni-sirohydrochlorin a,c-diamide reductive cyclase subunit CfbC: cfbC (AOB57_003165); Ni-sirohydrochlorin a,c-diamide reductive cyclase subunit CfbD: AOB57_003170.
Step 4: 15,17(3)-Seco-F430-17(3)-acid => Coenzyme F430. 15,17(3)-Seco-F430-17(3)-acid + ATP <=> Coenzyme F430 + ADP + Orthophosphate (R11629, EC 6.4.1.9). Catalysed by coenzyme F430 synthetase: cfbE (AOB57_003180).

Heme biosynthesis, archaea, siroheme => heme (module M00847, complete in this genome):
Step 1: Siroheme => 12,18-Didecarboxysiroheme. Siroheme <=> 12,18-Didecarboxysiroheme + 2 CO2 (R12000, EC 4.1.1.111). Catalysed by siroheme decarboxylase: AOB57_005510, AOB57_005515.
Step 2: 12,18-Didecarboxysiroheme <=> Fe-coproporphyrin III (R12001). Catalysed by Fe-coproporphyrin III synthase: ahbC (AOB57_002680).
Step 3: Fe-coproporphyrin III => Heme. Fe-coproporphyrin III + 2 S-Adenosyl-L-methionine <=> Heme + 2 CO2 + 2 5'-Deoxyadenosine + 2 L-Methionine (R12002, EC 1.3.98.6). Catalysed by AdoMet-dependent heme synthase: ahbD (AOB57_005520).

Cobalamin biosynthesis, anaerobic, uroporphyrinogen III => sirohydrochlorin => cobyrinate a,c-diamide (module M00924, partly present):
Step 1: Uroporphyrinogen III => Precorrin 2. 2 S-Adenosyl-L-methionine + Uroporphyrinogen III <=> 2 S-Adenosyl-L-homocysteine + Precorrin 2 (R03194, EC 2.1.1.107). Catalysed by uroporphyrin-III C-methyltransferase: cobA (AOB57_002670).
Step 2: Precorrin 2 => Sirohydrochlorin. Precorrin 2 + NAD+ <=> Sirohydrochlorin + NADH + H+ (R03947, EC 1.3.1.76). Catalysed by precorrin-2 dehydrogenase: AOB57_005505.
Step 3: Sirohydrochlorin => Cobalt-sirohydrochlorin. Sirohydrochlorin + Cobalt ion <=> Cobalt-sirohydrochlorin + 2 H+ (R05807, EC 4.99.1.3). Catalysed by sirohydrochlorin cobalto/nickelchelatase: cfbA.
Step 4: Cobalt-sirohydrochlorin => Cobalt-factor III. Cobalt-sirohydrochlorin + S-Adenosyl-L-methionine <=> Cobalt-factor III + S-Adenosyl-L-homocysteine (R05808, EC 2.1.1.151). Catalysed by precorrin-2/cobalt-factor-2 C20-methyltransferase: AOB57_007020.
Step 5: Cobalt-factor III => Cobalt-precorrin 4. S-Adenosyl-L-methionine + Cobalt-factor III + Reduced acceptor <=> S-Adenosyl-L-homocysteine + Cobalt-precorrin 4 + Acceptor (R11580, EC 2.1.1.272). Catalysed by precorrin-3B C17-methyltransferase / cobalt-factor III methyltransferase: cobJ (AOB57_007000).
Step 6: Cobalt-precorrin 4 => Cobalt-precorrin 5A. Cobalt-precorrin 4 + S-Adenosyl-L-methionine <=> Cobalt-precorrin 5A + S-Adenosyl-L-homocysteine (R05810, EC 2.1.1.271). Catalysed by precorrin-4/cobalt-precorrin-4 C11-methyltransferase: AOB57_007015.
Step 7: Cobalt-precorrin 5A => Cobalt-precorrin 5B. Cobalt-precorrin 5A + H2O <=> Cobalt-precorrin 5B + Acetaldehyde (R07772, EC 3.7.1.12). Catalysed by cobalt-precorrin 5A hydrolase: AOB57_007005, AOB57_007010.
Step 8: Cobalt-precorrin 5B => Cobalt-precorrin 6. Cobalt-precorrin 5B + S-Adenosyl-L-methionine <=> Cobalt-precorrin 6 + S-Adenosyl-L-homocysteine (R07773, EC 2.1.1.195). Catalysed by cobalt-precorrin-5B (C1)-methyltransferase: AOB57_009625.
Step 9: Cobalt-precorrin 6 => Cobalt-dihydro-precorrin 6. Reaction R05812. No gene is listed for this step.
Step 10: Cobalt-dihydro-precorrin 6 => Cobalt-precorrin 7. Cobalt-dihydro-precorrin 6 + S-Adenosyl-L-methionine <=> Cobalt-precorrin 7 + S-Adenosyl-L-homocysteine + CO2 (R07774, EC 2.1.1.196). Catalysed by cobalt-precorrin-6B (C15)-methyltransferase: cbiT (AOB57_007025).
Step 11: Cobalt-precorrin 7 => Cobalt-precorrin 8. Cobalt-precorrin 7 + S-Adenosyl-L-methionine <=> Cobalt-precorrin 8 + S-Adenosyl-L-homocysteine (R07775, EC 2.1.1.289). Catalysed by cobalt-precorrin-7 (C5)-methyltransferase: AOB57_009620.
Step 12: Cobalt-precorrin 8 <=> Cobyrinate (R05814, EC 5.4.99.60). Catalysed by precorrin-8X/cobalt-precorrin-8 methylmutase: AOB57_006995.
Step 13: Cobyrinate => Cob(II)yrinate a,c diamide. Cobyrinate + 2 L-Glutamine + 2 ATP + 2 H2O <=> Cob(II)yrinate a,c diamide + 2 L-Glutamate + 2 ADP + 2 Orthophosphate (R05815, EC 6.3.5.11). Catalysed by cobyrinic acid a,c-diamide synthase: AOB57_008765.

Heme biosynthesis, plants and bacteria, glutamate => heme (module M00121, partly present):
Step 1: L-Glutamate => L-Glutamyl-tRNA(Glu). tRNA(Glu) + L-Glutamate + ATP <=> L-Glutamyl-tRNA(Glu) + Diphosphate + AMP (R05578, EC 6.1.1.17). Catalysed by glutamyl-tRNA synthetase: AOB57_005460.
Step 2: L-Glutamyl-tRNA(Glu) => (S)-4-Amino-5-oxopentanoate. L-Glutamyl-tRNA(Glu) + NADPH + H+ <=> (S)-4-Amino-5-oxopentanoate + tRNA(Glu) + NADP+ (R04109, EC 1.2.1.70). Catalysed by glutamyl-tRNA reductase: AOB57_005500.
Step 3: (S)-4-Amino-5-oxopentanoate => 5-Aminolevulinate. 5-Aminolevulinate <=> (S)-4-Amino-5-oxopentanoate (R02272, EC 5.4.3.8). Catalysed by glutamate-1-semialdehyde 2,1-aminomutase: hemL (AOB57_005490).
Step 4: 5-Aminolevulinate => Porphobilinogen. 2 5-Aminolevulinate <=> Porphobilinogen + 2 H2O (R00036, EC 4.2.1.24). Catalysed by porphobilinogen synthase: hemB (AOB57_005495).
Step 5: Porphobilinogen => Hydroxymethylbilane. 4 Porphobilinogen + H2O <=> Hydroxymethylbilane + 4 Ammonia (R00084, EC 2.5.1.61). Catalysed by hydroxymethylbilane synthase: AOB57_005485.
Step 6: Hydroxymethylbilane => Uroporphyrinogen III. Hydroxymethylbilane <=> Uroporphyrinogen III + H2O (R03165, EC 4.2.1.75). Catalysed by uroporphyrinogen-III synthase: AOB57_002675.
Step 7: Uroporphyrinogen III => Coproporphyrinogen III. Uroporphyrinogen III <=> Coproporphyrinogen III + 4 CO2 (R03197, EC 4.1.1.37). Catalysed by uroporphyrinogen decarboxylase: AOB57_009940.
Step 8: Coproporphyrinogen III => Protoporphyrinogen IX. Reaction R03220 or R06895. No gene is listed for this step.
Step 9: Protoporphyrinogen IX => Protoporphyrin. Reaction R03222 or R09489 or R12605. No gene is listed for this step.
Step 10: Protoporphyrin => Heme. Reaction R00310. No gene is listed for this step.

Cobalamin biosynthesis, aerobic, uroporphyrinogen III => precorrin 2 => cobyrinate a,c-diamide (module M00925, partly present):
Step 1: Uroporphyrinogen III => Precorrin 2. Reaction R03194 (cobA), as in step 1 of module M00924.
Step 2: Precorrin 2 => Precorrin 3A. S-Adenosyl-L-methionine + Precorrin 2 <=> S-Adenosyl-L-homocysteine + Precorrin 3A + H+ (R03948, EC 2.1.1.130). Catalysed by precorrin-2/cobalt-factor-2 C20-methyltransferase: AOB57_007020.
Step 3: Precorrin 3A => Precorrin 3B. Reaction R05217. No gene is listed for this step.
Step 4: Precorrin 3B => Precorrin 4. S-Adenosyl-L-methionine + Precorrin 3B <=> S-Adenosyl-L-homocysteine + Precorrin 4 (R05180, EC 2.1.1.131). Catalysed by precorrin-3B C17-methyltransferase / cobalt-factor III methyltransferase: cobJ.
Step 5: Precorrin 4 => Precorrin 5. S-Adenosyl-L-methionine + Precorrin 4 <=> S-Adenosyl-L-homocysteine + Precorrin 5 (R05181, EC 2.1.1.133). Catalysed by precorrin-4/cobalt-precorrin-4 C11-methyltransferase: AOB57_007015.
Step 6: Precorrin 5 => Precorrin 6X. Reaction R05219. No gene is listed for this step.
Step 7: Precorrin 6X => Precorrin 6Y. Reaction R05150. No gene is listed for this step.
Step 8: Precorrin 6Y => Precorrin 8X. Reaction R05149. No gene is listed for this step.
Step 9: Precorrin 8X <=> Hydrogenobyrinate (R05177, EC 5.4.99.61). Catalysed by precorrin-8X/cobalt-precorrin-8 methylmutase: AOB57_006995.
Step 10: Hydrogenobyrinate => Hydrogenobyrinate a,c diamide. Hydrogenobyrinate + 2 L-Glutamine + 2 ATP + 2 H2O <=> Hydrogenobyrinate a,c diamide + 2 Orthophosphate + 2 L-Glutamate + 2 ADP (R05224, EC 6.3.5.9). Catalysed by cobyrinic acid a,c-diamide synthase: AOB57_008765.
Step 11: Hydrogenobyrinate a,c diamide => Cob(II)yrinate a,c diamide. Hydrogenobyrinate a,c diamide + Cobalt ion + ATP + H2O <=> Cob(II)yrinate a,c diamide + Orthophosphate + ADP + H+ (R05227, EC 6.6.1.2). Catalysed by cobaltochelatase CobN: AOB57_005060, AOB57_005075, cobN (AOB57_005090), cobN (AOB57_009990).

Further reactions:
* Adenosyl cobyrinate a,c diamide => Adenosyl cobyrinate hexaamide. Adenosyl cobyrinate a,c diamide + 4 L-Glutamine + 4 ATP + 4 H2O <=> Adenosyl cobyrinate hexaamide + 4 L-Glutamate + 4 Orthophosphate + 4 ADP (R05225, EC 6.3.5.10). Catalysed by adenosylcobyric acid synthase: AOB57_001710.
* Adenosyl cobyrinate hexaamide => Adenosyl cobinamide. ATP + Adenosyl cobyrinate hexaamide + (R)-1-Aminopropan-2-ol <=> ADP + Orthophosphate + Adenosyl cobinamide (R07302, EC 6.3.1.10). Catalysed by adenosylcobinamide-phosphate synthase: AOB57_005705.
* Adenosyl cobyrinate hexaamide => Adenosyl cobinamide phosphate. Adenosyl cobyrinate hexaamide + D-1-Aminopropan-2-ol O-phosphate + ATP <=> Adenosyl cobinamide phosphate + ADP + Orthophosphate (R06529, EC 6.3.1.10). Catalysed by adenosylcobinamide-phosphate synthase: AOB57_005705.
* Adenosyl cobinamide phosphate => Adenosine-GDP-cobinamide. Adenosyl cobinamide phosphate + GTP <=> Adenosine-GDP-cobinamide + Diphosphate (R05222, EC 2.7.7.62). Catalysed by adenosylcobinamide-phosphate guanylyltransferase: AOB57_005690.
* Adenosine-GDP-cobinamide + alpha-Ribazole => Cobamide coenzyme. Cobamide coenzyme + GMP <=> Adenosine-GDP-cobinamide + alpha-Ribazole (R05223, EC 2.7.8.26). Catalysed by adenosylcobinamide-GDP ribazoletransferase: cobS (AOB57_005695).
* Uroporphyrinogen I => Coproporphyrinogen I. Uroporphyrinogen I <=> Coproporphyrinogen I + 4 CO2 (R04972, EC 4.1.1.37). Catalysed by uroporphyrinogen decarboxylase: AOB57_009940.
* Protoporphyrin => Magnesium protoporphyrin. ATP + Protoporphyrin + Magnesium cation + H2O <=> ADP + Orthophosphate + Magnesium protoporphyrin + 2 H+ (R03877, EC 6.6.1.1). Catalysed by magnesium chelatase subunit D: AOB57_010015.
* Fe2+ => Fe3+. Oxygen + 4 Fe2+ + 4 H+ <=> 4 Fe3+ + 2 H2O (R00078, EC 1.16.3.1). Catalysed by bacterioferritin: bfr (AOB57_008195).
* L-Threonine O-3-phosphate => D-1-Aminopropan-2-ol O-phosphate. L-Threonine O-3-phosphate <=> D-1-Aminopropan-2-ol O-phosphate + CO2 (R06530, EC 4.1.1.81). Catalysed by threonine-phosphate decarboxylase: AOB57_005710.

Modules complete in this genome:
* Heme biosynthesis, archaea, siroheme => heme (M00847)
* Coenzyme F430 biosynthesis, sirohydrochlorin => coenzyme F430 (M00836)
